One subsystem of Path2Models BMID000000141434, a genome-scale metabolic model of Sordaria macrospora (strain ATCC MYA-333 / DSM 997 / K(L3346) / K-hell): 41 reactions and 42 genes.
The model assigns no subsystems; reactions are grouped by the KEGG pathway of their KEGG reaction, so a group may be only a fragment of its pathway. Arrows are two-way because the pipeline did not curate directions.

1. D-fructose-1,6-bisphosphate D-glyceraldehyde-3-phosphate-lyase (glycerone-phosphate-forming), EC 4.1.2.13
   D-fructofuranose 1,6-bisphosphate(4-) <=> D-glyceraldehyde 3-phosphate + glycerone phosphate  (intracellular)
   Genes: SMAC_07347 or SMAC_08213

2. D-glyceraldehyde-3-phosphate:NAD+ oxidoreductase (phosphorylating), EC 1.2.1.12, 1.2.1.13, 1.2.1.59
   H(+) + NADH(2-) + 3-phosphonato-D-glyceroyl phosphate(4-) <=> D-glyceraldehyde 3-phosphate + NAD(+) + phosphate  (intracellular)
   Genes: SMAC_06203

3. D-glyceraldehyde-3-phosphate aldose-ketose-isomerase, EC 5.3.1.1
   glycerone phosphate <=> D-glyceraldehyde 3-phosphate  (intracellular)
   Genes: SMAC_02004

4. D-glyceraldehyde-3-phosphate:NADP+ oxidoreductase (phosphorylating), EC 1.2.1.13, 1.2.1.59
   H(+) + 3-phosphonato-D-glyceroyl phosphate(4-) + NADPH <=> NADP(+) + D-glyceraldehyde 3-phosphate + phosphate  (intracellular)
   Genes: SMAC_06203

5. Acetaldehyde:NADP+ oxidoreductase, EC 1.2.1.3, 1.2.1.4, 1.2.1.5
   H2O + NADP(+) + acetaldehyde <=> 2 H(+) + acetate + NADPH  (intracellular)
   Genes: SMAC_08869

6. Acetaldehyde:NAD+ oxidoreductase, EC 1.17.1.4, 1.2.1.18, 1.2.1.19, 1.2.1.21, 1.2.1.22, 1.2.1.24, 1.2.1.28, 1.2.1.3, 1.2.1.31, 1.2.1.32, 1.2.1.36, 1.2.1.39, 1.2.1.41, 1.2.1.46, 1.2.1.47, 1.2.1.48, 1.2.1.5, 1.2.1.69, 1.2.1.8, 1.5.1.12
   H2O + acetaldehyde + NAD(+) <=> 2 H(+) + NADH(2-) + acetate  (intracellular)
   Genes: SMAC_08869

7. Acetate:CoA ligase (AMP-forming), EC 6.2.1.1
   diphosphate(3-) + AMP + acetyl-CoA(4-) <=> CoA + acetate + ATP  (intracellular)
   Genes: SMAC_04207

8. Acetate:CoA ligase (ADP-forming), EC 6.2.1.13
   CoA + acetate + ATP <=> acetyl-CoA(4-) + ADP + phosphate  (intracellular)
   Genes: SMAC_04207

9. acetyl-CoA:enzyme N6-(dihydrolipoyl)lysine S-acetyltransferase, EC 2.3.1.12
   dihydrolipoylprotein + acetyl-CoA(4-) <=> CoA + [Dihydrolipoyllysine-residue acetyltransferase] S-acetyldihydrolipoyllysine  (intracellular)
   Genes: SMAC_09047 or SMAC_01215 or SMAC_03488 or SMAC_05316 or SMAC_08297

10. R03270, EC 1.2.4.1
   H(+) + [Dihydrolipoyllysine-residue acetyltransferase] S-acetyldihydrolipoyllysine + Thiamine diphosphate <=> 2-Hydroxyethyl-ThPP + Enzyme N6-(lipoyl)lysine  (intracellular)
   Genes: SMAC_01215 or SMAC_05316 or SMAC_03488 or SMAC_08297 or SMAC_09047

11. R00755, EC 4.1.1.1
   H(+) + acetaldehyde + Thiamine diphosphate <=> 2-Hydroxyethyl-ThPP  (intracellular)
   Genes: SMAC_03488

12. pyruvate:thiamin diphosphate acetaldehydetransferase (decarboxylating), EC 1.2.4.1, 2.2.1.6, 4.1.1.1
   H(+) + H(+) + pyruvate + Thiamine diphosphate <=> CO(2) + 2-Hydroxyethyl-ThPP  (intracellular)
   Genes: SMAC_03488 or SMAC_01215 or SMAC_05316 or SMAC_01814 or SMAC_02388 or SMAC_08297 or SMAC_09047

13. ATP:oxaloacetate carboxy-lyase (transphosphorylating;phosphoenolpyruvate-forming), EC 4.1.1.49
   CO(2) + ADP + phosphoenolpyruvate <=> ATP + oxaloacetate  (intracellular)
   Genes: SMAC_00695

14. GTP:oxaloacetate carboxy-lyase (adding GTP;phosphoenolpyruvate-forming), EC 4.1.1.32
   H(+) + oxaloacetate + GTP <=> CO(2) + GDP(2-) + phosphoenolpyruvate  (intracellular)
   Genes: SMAC_00695

15. pyruvate:ferredoxin 2-oxidoreductase (CoA-acetylating), EC 1.2.7.-, 1.2.7.1
   H(+) + CO(2) + reduced ferredoxin + acetyl-CoA(4-) <=> CoA + oxidized ferredoxin + pyruvate  (intracellular)
   Genes: SMAC_01215 or SMAC_05316 or SMAC_08297 or SMAC_09047

16. (S)-Lactate:NAD+ oxidoreductase, EC 1.1.1.27
   H(+) + NADH(2-) + pyruvate <=> (S)-lactate + NAD(+)  (intracellular)
   Genes: SMAC_01412 or SMAC_00944 or SMAC_02685

17. ethanol:NAD+ oxidoreductase, EC 1.1.1.1, 1.1.1.6, 1.1.1.71, 1.1.1.78
   H(+) + NADH(2-) + acetaldehyde <=> ethanol + NAD(+)  (intracellular)
   Genes: SMAC_02442 or SMAC_05994 or SMAC_06557

18. Ethanol:NADP+ oxidoreductase, EC 1.1.1.1, 1.1.1.184, 1.1.1.191, 1.1.1.2, 1.1.1.21, 1.1.1.215, 1.1.1.263, 1.1.1.265, 1.1.1.283, 1.1.1.71, 1.1.1.72, 1.1.1.79, 1.1.1.91
   H(+) + NADPH + acetaldehyde <=> ethanol + NADP(+)  (intracellular)
   Genes: SMAC_02442 or SMAC_05994 or SMAC_06557

19. ethanol:cytochrome c oxidoreductase, EC 1.1.2.8
   2 H(+) + 2 ferrocytochrome c + acetaldehyde <=> 2 ferricytochrome c + ethanol  (intracellular)
   Genes: SMAC_02442 or SMAC_05994 or SMAC_06557

20. ethanol:cytochrome c oxidoreductase, EC 1.1.2.7
   2 H(+) + 2 a reduced cytochrome cL + acetaldehyde <=> ethanol + 2 Cytochrome cL  (intracellular)
   Genes: SMAC_02442 or SMAC_05994 or SMAC_06557

21. enzyme N6-(dihydrolipoyl)lysine:NAD+ oxidoreductase, EC 1.8.1.4
   H(+) + NADH(2-) + Enzyme N6-(lipoyl)lysine <=> dihydrolipoylprotein + NAD(+)  (intracellular)
   Genes: SMAC_08297 or SMAC_04160 or SMAC_08326 or SMAC_00684 or SMAC_04361 or SMAC_06335 or SMAC_01215 or SMAC_03488 or SMAC_05316 or SMAC_09047

22. ATP:pyruvate 2-O-phosphotransferase, EC 2.7.1.40
   pyruvate + ATP <=> H(+) + ADP + phosphoenolpyruvate  (intracellular)
   Genes: SMAC_04927 or SMAC_04392

23. 2-phospho-D-glycerate hydro-lyase (phosphoenolpyruvate-forming), EC 4.2.1.11
   H2O + phosphoenolpyruvate <=> 2-phospho-D-glycerate  (intracellular)
   Genes: SMAC_00379 or SMAC_06842

24. 2-Phospho-D-glycerate 2,3-phosphomutase, EC 5.4.2.1, 5.4.2.4
   3-phospho-D-glycerate <=> 2-phospho-D-glycerate  (intracellular)
   Genes: SMAC_03693 or SMAC_06797

25. ITP:oxaloacetate carboxy-lyase (adding ITP; phosphoenolpyruvate-forming), EC 4.1.1.32, 4.1.1.49
   H(+) + CO(2) + phosphoenolpyruvate + IDP <=> ITP(3-) + oxaloacetate  (intracellular)
   Genes: SMAC_00695

26. ATP:D-fructose-6-phosphate 1-phosphotransferase, EC 2.7.1.11
   H(+) + D-fructofuranose 1,6-bisphosphate(4-) + ADP <=> ATP + beta-D-fructofuranose 6-phosphate(2-)  (intracellular)
   Genes: SMAC_01314 or SMAC_03433

27. D-Fructose-1,6-bisphosphate 1-phosphohydrolase, EC 3.1.3.11
   H2O + D-fructofuranose 1,6-bisphosphate(4-) <=> beta-D-fructofuranose 6-phosphate(2-) + phosphate  (intracellular)
   Genes: SMAC_03433 or SMAC_01314

28. alpha-D-Glucose 6-phosphate ketol-isomerase, EC 5.3.1.9
   beta-D-fructofuranose 6-phosphate(2-) <=> alpha-D-glucose 6-phosphate(2-)  (intracellular)
   Genes: SMAC_00816

29. alpha-D-Glucose 1-phosphate 1,6-phosphomutase, EC 5.4.2.10, 5.4.2.2, 5.4.2.5, 5.4.2.6, 5.4.2.8
   alpha-D-glucose 6-phosphate(2-) <=> alpha-D-glucose 1-phosphate(2-)  (intracellular)
   Genes: SMAC_04221

30. alpha-D-Glucose 6-phosphate ketol-isomerase, EC 5.1.3.15, 5.3.1.9
   alpha-D-glucose 6-phosphate(2-) <=> beta-D-glucose 6-phosphate(2-)  (intracellular)
   Genes: SMAC_00816 or SMAC_04833

31. D-glucose-6-phosphate aldose-ketose-isomerase, EC 5.3.1.9
   beta-D-fructofuranose 6-phosphate(2-) <=> beta-D-glucose 6-phosphate(2-)  (intracellular)
   Genes: SMAC_00816

32. ATP:beta-D-glucose 6-phosphotransferase, EC 2.7.1.1, 2.7.1.2
   H(+) + beta-D-glucose 6-phosphate(2-) + ADP <=> beta-D-glucose + ATP  (intracellular)
   Genes: SMAC_01265 or SMAC_03834 or SMAC_05818

33. D-glucose 1-epimerase, EC 5.1.3.3
   beta-D-glucose <=> alpha-D-glucose  (intracellular)
   Genes: SMAC_06055 or SMAC_06243

34. ATP:alpha-D-glucose 6-phosphotransferase, EC 2.7.1.1, 2.7.1.2
   H(+) + alpha-D-glucose 6-phosphate(2-) + ADP <=> ATP + alpha-D-glucose  (intracellular)
   Genes: SMAC_01265 or SMAC_03834 or SMAC_05818

35. alpha-D-Glucose 6-phosphate phosphohydrolase, EC 3.1.3.9
   H2O + alpha-D-glucose 6-phosphate(2-) <=> phosphate + alpha-D-glucose  (intracellular)
   Genes: SMAC_01265 or SMAC_03834 or SMAC_05818

36. Polyphosphate:D-glucose 6-phosphotransferase, EC 2.7.1.63
   an oligophosphate + alpha-D-glucose <=> an oligophosphate + alpha-D-glucose 6-phosphate(2-)  (intracellular)
   Genes: SMAC_01265 or SMAC_03834 or SMAC_05818

37. Polyphosphate:D-glucose 6-phosphotransferase, EC 2.7.1.63
   beta-D-glucose + an oligophosphate <=> an oligophosphate + beta-D-glucose 6-phosphate(2-)  (intracellular)
   Genes: SMAC_01265 or SMAC_03834 or SMAC_05818

38. ADP:D-glucose 6-phosphotransferase, EC 2.7.1.147
   H(+) + AMP + beta-D-glucose 6-phosphate(2-) <=> beta-D-glucose + ADP  (intracellular)
   Genes: SMAC_01265 or SMAC_03834 or SMAC_05818

39. ADP:D-glucose 6-phosphotransferase, EC 2.7.1.147
   H(+) + AMP + alpha-D-glucose 6-phosphate(2-) <=> ADP + alpha-D-glucose  (intracellular)
   Genes: SMAC_01265 or SMAC_03834 or SMAC_05818

40. ADP:D-fructose-6-phosphate 1-phosphotransferase, EC 2.7.1.146
   H(+) + AMP + D-fructofuranose 1,6-bisphosphate(4-) <=> ADP + beta-D-fructofuranose 6-phosphate(2-)  (intracellular)
   Genes: SMAC_01314 or SMAC_03433

41. ATP:3-phospho-D-glycerate 1-phosphotransferase, EC 2.7.2.3
   3-phosphonato-D-glyceroyl phosphate(4-) + ADP <=> 3-phospho-D-glycerate + ATP  (intracellular)
   Genes: SMAC_03048

Genes: SMAC_07347, SMAC_08213, SMAC_08869, SMAC_03488, SMAC_02442, SMAC_05994, SMAC_06557, SMAC_01215, SMAC_05316, SMAC_01814, SMAC_02388, SMAC_08297, SMAC_09047, SMAC_01412, SMAC_00944, SMAC_02685, SMAC_04927, SMAC_04392, SMAC_00379, SMAC_06842, SMAC_03693, SMAC_06797, SMAC_06203, SMAC_02004, SMAC_01314, SMAC_03433, SMAC_00816, SMAC_04221, SMAC_01265, SMAC_03834, SMAC_05818, SMAC_04833, SMAC_06055, SMAC_06243, SMAC_04160, SMAC_08326, SMAC_00684, SMAC_04361, SMAC_06335, SMAC_03048, SMAC_00695, SMAC_04207

Subsystem: Glycolysis / Gluconeogenesis